Peptidoglycan biosynthesis in Crenothrix polyspora

Class: Cell wall biogenesis. Proteins placed by automatic annotation (unreviewed entries).

Member: D-alanine--D-alanine ligase (EC 6.3.2.4). Genes: ddlB (CRENPOLYSF1_270085, A0A1R4H7Y7), ddlB (CRENPOLYSF2_360004, A0A1R4HBY5)
  2 D-alanine + ATP = D-alanyl-D-alanine + ADP + phosphate + H(+) [RHEA:11224]
Member: UDP-N-acetylmuramate dehydrogenase (EC 1.3.1.98). Genes: murB (CRENPOLYSF1_270084, A0A1R4H900), murB (CRENPOLYSF2_360005, A0A1R4HBZ0)
  UDP-N-acetyl-alpha-D-muramate + NADP(+) = UDP-N-acetyl-3-O-(1-carboxyvinyl)-alpha-D-glucosamine + NADPH + H(+) [RHEA:12248]
Member: glutamate racemase (EC 5.1.1.3). Genes: murI (CRENPOLYSF1_200074, A0A1R4H6F8), murI (CRENPOLYSF2_890005, A0A1R4HIS7)
  L-glutamate = D-glutamate [RHEA:12813]
Member: UDP-N-acetylmuramoyl-L-alanine--D-glutamate ligase (EC 6.3.2.9). Genes: murD (CRENPOLYSF1_270080, A0A1R4H7Z0), murD (CRENPOLYSF2_360009, A0A1R4HCL9)
  UDP-N-acetyl-alpha-D-muramoyl-L-alanine + D-glutamate + ATP = UDP-N-acetyl-alpha-D-muramoyl-L-alanyl-D-glutamate + ADP + phosphate + H(+) [RHEA:16429]
Member: UDP-N-acetylglucosamine 1-carboxyvinyltransferase (EC 2.5.1.7). Genes: murA (CRENPOLYSF1_20007, A0A1R4H6Q0), murA (CRENPOLYSF2_270015, A0A1R4H862)
  phosphoenolpyruvate + UDP-N-acetyl-alpha-D-glucosamine = UDP-N-acetyl-3-O-(1-carboxyvinyl)-alpha-D-glucosamine + phosphate [RHEA:18681]
Member: UDP-N-acetylmuramate--L-alanine ligase (EC 6.3.2.8). Genes: murC (CRENPOLYSF1_270083, A0A1R4H861), murC (CRENPOLYSF2_360006, A0A1R4HC81)
  UDP-N-acetyl-alpha-D-muramate + L-alanine + ATP = UDP-N-acetyl-alpha-D-muramoyl-L-alanine + ADP + phosphate + H(+) [RHEA:23372]
Member: UDP-N-acetylmuramoyl-L-alanyl-D-glutamate--2,6-diaminopimelate ligase (EC 6.3.2.13). Genes: murE (CRENPOLYSF1_270077, A0A1R4H7V2)
  UDP-N-acetyl-alpha-D-muramoyl-L-alanyl-D-glutamate + meso-2,6-diaminopimelate + ATP = UDP-N-acetyl-alpha-D-muramoyl-L-alanyl-gamma-D-glutamyl-meso-2,6-diaminopimelate + ADP + phosphate + H(+) [RHEA:23676]
Member: peptidoglycan glycosyltransferase (EC 2.4.99.28). Genes: mrdB (CRENPOLYSF2_100035, A0A1R4GYK4), mtgA (CRENPOLYSF2_170008, A0A1R4H2Q7), mrdB (CRENPOLYSF1_240051, A0A1R4H792), ftsW (CRENPOLYSF1_270081, A0A1R4H7W3), mrcA (CRENPOLYSF2_370053, A0A1R4HCL1), ftsW (CRENPOLYSF2_360008, A0A1R4HD35), mtgA (CRENPOLYSF1_540028, A0A1R4HDW2), mrcA (CRENPOLYSF1_670016, A0A1R4HGY8), mrcB (CRENPOLYSF1_660003, A0A1R4HH28)
  [GlcNAc-(1->4)-Mur2Ac(oyl-L-Ala-gamma-D-Glu-L-Lys-D-Ala-D-Ala)](n)-di-trans,octa-cis-undecaprenyl diphosphate + beta-D-GlcNAc-(1->4)-Mur2Ac(oyl-L-Ala-gamma-D-Glu-L-Lys-D-Ala-D-Ala)-di-trans,octa-cis-undecaprenyl diphosphate = [GlcNAc-(1->4)-Mur2Ac(oyl-L-Ala-gamma-D-Glu-L-Lys-D-Ala-D-Ala)](n+1)-di-trans,octa-cis-undecaprenyl diphosphate + di-trans,octa-cis-undecaprenyl diphosphate + H(+) [RHEA:23708]
Member: UDP-N-acetylmuramoyl-tripeptide--D-alanyl-D-alanine ligase (EC 6.3.2.10). Genes: murF (CRENPOLYSF1_1010002, A0A1R4H0C3), murF (CRENPOLYSF1_270078, A0A1R4H851), murF (CRENPOLYSF2_360011, A0A1R4HC45)
  D-alanyl-D-alanine + UDP-N-acetyl-alpha-D-muramoyl-L-alanyl-gamma-D-glutamyl-meso-2,6-diaminopimelate + ATP = UDP-N-acetyl-alpha-D-muramoyl-L-alanyl-gamma-D-glutamyl-meso-2,6-diaminopimeloyl-D-alanyl-D-alanine + ADP + phosphate + H(+) [RHEA:28374]
Member: phospho-N-acetylmuramoyl-pentapeptide-transferase (EC 2.7.8.13). Genes: mraY (CRENPOLYSF1_270079, A0A1R4H8Z0), mraY (CRENPOLYSF2_360010, A0A1R4HBZ4)
  UDP-N-acetyl-alpha-D-muramoyl-L-alanyl-gamma-D-glutamyl-meso-2,6-diaminopimeloyl-D-alanyl-D-alanine + di-trans,octa-cis-undecaprenyl phosphate = di-trans,octa-cis-undecaprenyl diphospho-N-acetyl-alpha-D-muramoyl-L-alanyl-D-glutamyl-meso-2,6-diaminopimeloyl-D-alanyl-D-alanine + UMP [RHEA:28386]
Member: undecaprenyldiphospho-muramoylpentapeptide beta-N-acetylglucosaminyltransferase (EC 2.4.1.227). Genes: murG (CRENPOLYSF1_270082, A0A1R4H845), murG (CRENPOLYSF2_360007, A0A1R4HBZ8)
  di-trans,octa-cis-undecaprenyl diphospho-N-acetyl-alpha-D-muramoyl-L-alanyl-D-glutamyl-meso-2,6-diaminopimeloyl-D-alanyl-D-alanine + UDP-N-acetyl-alpha-D-glucosamine = di-trans,octa-cis-undecaprenyl diphospho-[N-acetyl-alpha-D-glucosaminyl-(1->4)]-N-acetyl-alpha-D-muramoyl-L-alanyl-D-glutamyl-meso-2,6-diaminopimeloyl-D-alanyl-D-alanine + UDP + H(+) [RHEA:31227]
Other members. Genes: mrdA (CRENPOLYSF2_100036, A0A1R4GYJ7), dacA (CRENPOLYSF2_100032, A0A1R4GZK6), CRENPOLYSF2_1160018 (A0A1R4GZN1), murJ (CRENPOLYSF2_1300008, A0A1R4H0G6), CRENPOLYSF2_170009 (A0A1R4H2Q2), CRENPOLYSF1_1570007 (A0A1R4H3I6), ftsI (CRENPOLYSF2_1860016, A0A1R4H3K6), CRENPOLYSF2_1860008 (A0A1R4H3P2), CRENPOLYSF2_250005 (A0A1R4H6Y9), mrdA (CRENPOLYSF1_240050, A0A1R4H789), CRENPOLYSF1_220072 (A0A1R4H7D7), dacC (CRENPOLYSF1_240054, A0A1R4H7I9), CRENPOLYSF2_2620004 (A0A1R4H7S3), ftsI (CRENPOLYSF1_270076, A0A1R4H7X3), CRENPOLYSF2_360012 (A0A1R4HBZ9), CRENPOLYSF1_540029 (A0A1R4HDZ9), CRENPOLYSF1_660034 (A0A1R4HG60), CRENPOLYSF1_70021 (A0A1R4HGX6), CRENPOLYSF1_770002 (A0A1R4HHD1), murJ (CRENPOLYSF1_90027, A0A1R4HJN9)
